Organism: Marmota marmota marmota. Proteins placed by automatic annotation (unreviewed entries).

Sub-pathway: FAD from FMN
Step 1 of 1: FAD synthase (EC 2.7.7.2). Genes: FLAD1 (A0A8C5ZRZ4)
  FMN + ATP + H(+) = FAD + diphosphate [RHEA:17237]

Pathway: FAD biosynthesis (cofactor biosynthesis) in Marmota marmota marmota.
